Organism: Rattus norvegicus (translated from human by orthology)

Regulation collected from pathway and interaction resources:
Signalling regulators without a cited paper, each activates [this gene product]: Cdkl5 [Wang]
A0A0G2JSI8 regulates transcription of [this gene product] [HTRIdb; PMID 20610535]
Binding partners, no direction known: A0A0G2K0E4 [HPRD, SPIKE; PMID 16189514, 17145710]; A0A8I6A6N4 [HPRD, SPIKE; PMID 16189514, 17145710]; Dazap2 [HPRD, SPIKE; PMID 16189514, 17145710]; Necab2 [HPRD, SPIKE; PMID 16189514]; Prss23 [HPRD, SPIKE; PMID 16169070, 17145710]; Tsc22d4 [HPRD, SPIKE; PMID 16189514, 17145710]; Ushbp1 [HPRD, InnateDB, SPIKE; PMID 16189514, 17145710]; Vim [HPRD, SPIKE; PMID 16189514, 17145710]

Target: Noc4l
Identifier: Q5I0I8
Protein name: Nucleolar complex protein 4 homolog